# Cytoskeleton organisation > microtubular network > Kinesin microtubule-based motor protein activities > motor protein (Kinesin-13)

Organism: Petunia axillaris
Source: MapMan bin assignment (PLAZA 5.0)

Genes assigned to this bin (4):
Peaxi162Scf00576g00010, Peaxi162Scf00646g00223, Peaxi162Scf00560g00129, Peaxi162Scf00038g00727

Identifier: 20.1.3.11
Parent bin: Cytoskeleton organisation > microtubular network > Kinesin microtubule-based motor protein activities
